Lysine biosynthesis in Sneathiella aquimaris 216LB-ZA1-12

Genome GCF_026409565.1 (Alphaproteobacteria); 11 of 12 orthologous groups present.

- MetL1, Aspartate kinase (COG0527; EC 2.7.2.4): OIR97_RS03715 (WP_169546329.1, 406 aa)
  L-aspartate + ATP = 4-phospho-L-aspartate + ADP
- Asd, Aspartate-semialdehyde dehydrogenase (COG0136; EC 1.2.1.11): OIR97_RS02595 (WP_169544152.1, 340 aa)
  L-aspartate 4-semialdehyde + phosphate + NADP(+) = 4-phospho-L-aspartate + NADPH + H(+)
- DapA, 4-hydroxy-tetrahydrodipicolinate synthase (COG0329; EC 4.3.3.7): OIR97_RS00545 (WP_169543808.1, 317 aa), OIR97_RS01865 (WP_219821634.1, 303 aa), OIR97_RS08520 (WP_169545239.1, 291 aa), OIR97_RS08695 (WP_169545270.1, 301 aa)
  L-aspartate 4-semialdehyde + pyruvate = (2S,4S)-4-hydroxy-2,3,4,5-tetrahydrodipicolinate + H2O + H(+)
- DapB, 4-hydroxy-tetrahydrodipicolinate reductase (COG0289; EC 1.17.1.8): OIR97_RS17560 (WP_219821587.1, 270 aa)
  (1) (S)-2,3,4,5-tetrahydrodipicolinate + NAD(+) + H2O = (2S,4S)-4-hydroxy-2,3,4,5-tetrahydrodipicolinate + NADH + H(+). (2) (S)-2,3,4,5-tetrahydrodipicolinate + NADP(+) + H2O = (2S,4S)-4-hydroxy-2,3,4,5-tetrahydrodipicolinate + NADPH + H(+)
- DapD, Tetrahydrodipicolinate N-succinyltransferase (COG2171; EC 2.3.1.117): OIR97_RS16425 (WP_169543301.1, 281 aa)
  (S)-2,3,4,5-tetrahydrodipicolinate + succinyl-CoA + H2O = (S)-2-succinylamino-6-oxoheptanedioate + CoA
- AbgB, N-acetyldiaminopimelate deacetylase (COG1473; EC 3.5.1.47): OIR97_RS01110 (WP_169543899.1, 390 aa), OIR97_RS13500 (WP_169542792.1, 391 aa)
  N-acetyl-(2S,6S)-2,6-diaminopimelate + H2O = (2S,6S)-2,6-diaminopimelate + acetate
- DapF, Diaminopimelate epimerase (COG0253; EC 5.1.1.7): OIR97_RS02550 (WP_169544145.1, 278 aa)
  (2S,6S)-2,6-diaminopimelate = meso-2,6-diaminopimelate
- LysA, Diaminopimelate decarboxylase (COG0019; EC 4.1.1.20): OIR97_RS13850 (WP_169544244.1, 399 aa), OIR97_RS17435 (WP_169543485.1, 422 aa)
  meso-2,6-diaminopimelate + H(+) = L-lysine + CO2
- ARO8, 2-aminoadipate aminotransferase (COG1167; EC 2.6.1.39): OIR97_RS09485 (WP_169545403.1, 410 aa), OIR97_RS12390 (WP_169546021.1, 484 aa), OIR97_RS14775 (WP_169543010.1, 462 aa), OIR97_RS17410 (WP_169543480.1, 495 aa), OIR97_RS17970 (WP_219821596.1, 450 aa)
  L-2-aminoadipate + 2-oxoglutarate = 2-oxoadipate + L-glutamate
- LysX, LysW-2-aminoadipate ligase (COG0189; EC 6.3.2.43): OIR97_RS04565 (WP_169544412.1, 301 aa), OIR97_RS17500 (WP_169543497.1, 312 aa)
  [amino-group carrier protein]-C-terminal-L-glutamate + L-2-aminoadipate + ATP = [amino-group carrier protein]-C-terminal-N-(1,4-dicarboxybutan-1-yl)-L-glutamine + ADP + phosphate + H(+)
- Saccharopine reductase, EC 1.5.1.10 (COG1748): OIR97_RS04615 (WP_169544422.1, 384 aa)
Not found in this genome: Lys2b (COG3320)
